Organism: Medicago truncatula
Source: MapMan bin assignment (PLAZA 5.0)

Subgroup 1 (1):
Medtr2g011420

Subgroup 2 (1):
Medtr5g092720

Subgroup 3 (5):
Medtr3g085620, Medtr4g014750, Medtr1g492730, Medtr1g052405, Medtr1g052380

Subgroup 4 (2):
Medtr4g104580, Medtr7g108240

Subgroup 5 (9):
Medtr1g094650, Medtr1g063900, Medtr3g437080, Medtr4g050580, Medtr6g033065, Medtr3g081150, Medtr2g086780, Medtr4g094860, Medtr3g026360

MapMan bin: Protein homeostasis > ubiquitin-proteasome system > ubiquitin-fold protein deconjugation > ubiquitin deconjugation > OTU deubiquitinase activities
Identifier: 19.2.3.1.2
Parent bin: Protein homeostasis > ubiquitin-proteasome system > ubiquitin-fold protein deconjugation > ubiquitin deconjugation
Child terms with annotated genes: Protein homeostasis > ubiquitin-proteasome system > ubiquitin-fold protein deconjugation > ubiquitin deconjugation > OTU deubiquitinase activities > deubiquitinase (OTU1) (1); Protein homeostasis > ubiquitin-proteasome system > ubiquitin-fold protein deconjugation > ubiquitin deconjugation > OTU deubiquitinase activities > deubiquitinase (OTU2) (1); Protein homeostasis > ubiquitin-proteasome system > ubiquitin-fold protein deconjugation > ubiquitin deconjugation > OTU deubiquitinase activities > deubiquitinase (OTU3-4) (5); Protein homeostasis > ubiquitin-proteasome system > ubiquitin-fold protein deconjugation > ubiquitin deconjugation > OTU deubiquitinase activities > deubiquitinase (OTU5) (2); Protein homeostasis > ubiquitin-proteasome system > ubiquitin-fold protein deconjugation > ubiquitin deconjugation > OTU deubiquitinase activities > deubiquitinase (OTU6-12) (9)
